One subsystem of Gut microbiome atlas model msp_0476, a genome-scale metabolic model of Muribaculaceae bacterium sp5 (metagenomic species pangenome msp_0476): 16 reactions.
The model file names no subsystems; reactions are grouped by the subsystem or pathway that their identifiers have in BiGG, VMH, KEGG or MetaCyc, so a group may be only a fragment of its pathway.

1. NAD+ phosphohydrolase, EC 3.6.1.22, 3.6.1.9
   H2O + NAD → AMP + Nicotinamide ribonucleotide  (cytosol)

2. ATP:nicotinamide-nucleotide adenylyltransferase, EC 2.7.7.1, 2.7.7.18
   ATP + Nicotinamide ribonucleotide ⇌ NAD + PPi  (cytosol)

3. Nicotinamide-D-ribonucleotide amidohydrolase, EC 3.5.1.42
   H2O + Nicotinamide ribonucleotide → NH3 + Nicotinate ribonucleotide  (cytosol)

4. Nicotinate D-ribonucleotide:pyrophosphate phosphoribosyltransferase, EC 2.4.2.11
   PPi + Nicotinate ribonucleotide ⇌ H+ + PRPP + Niacin  (cytosol)

5. Nicotinate-nucleotide:pyrophosphate phosphoribosyltransferase, EC 2.4.2.19
   CO2 + PPi + Nicotinate ribonucleotide ⇌ 2 H+ + PRPP + Quinolinate  (cytosol)

6. Nicotinate D-ribonucleoside:orthophosphate ribosyltransferase, EC 2.4.2.1
   Phosphate + Nicotinate D-ribonucleoside ⇌ Niacin + Ribose 1-phosphate  (cytosol)

7. N-Ribosylnicotinamide:orthophosphate ribosyltransferase, EC 2.4.2.1
   Phosphate + N-Ribosylnicotinamide ⇌ Nicotinamide + Ribose 1-phosphate  (cytosol)

8. ATP:nicotinamide-nucleotide adenylyltransferase, EC 2.7.7.1, 2.7.7.18
   ATP + Nicotinate ribonucleotide ⇌ PPi + Deamido-NAD  (cytosol)

9. Deamido-NAD+:L-glutamine amido-ligase (AMP-forming), EC 6.3.5.1
   H2O + ATP + L-Glutamine + Deamido-NAD → NAD + PPi + AMP + L-Glutamate  (cytosol)

10. Deamino-NAD+ nucleotidohydrolase, EC 3.6.1.9, 3.6.1.22
   H2O + Deamido-NAD → AMP + Nicotinate ribonucleotide  (cytosol)

11. Nicotinate D-ribonucleotide phosphohydrolase, EC 3.1.3.5
   H2O + Nicotinate ribonucleotide → Phosphate + H+ + Nicotinate D-ribonucleoside  (cytosol)

12. Nicotinamide ribonucleotide phosphohydrolase, EC 3.1.3.5
   H2O + Nicotinamide ribonucleotide → Phosphate + H+ + N-Ribosylnicotinamide  (cytosol)

13. N-Ribosylnicotinamide ribohydrolase, EC 3.2.2.1
   H2O + N-Ribosylnicotinamide → H+ + D-Ribose + Nicotinamide  (cytosol)

14. ATP:NAD+ 2'-phosphotransferase, EC 2.7.1.23
   ATP + NAD → NADP + ADP  (cytosol)

15. L-aspartate oxidase, EC 1.4.3.16
   O2 + L-Aspartate → H2O2 + H+ + Iminoaspartate  (cytosol)

16. quinolinate synthase, EC 2.5.1.72
   Glycerone-phosphate + Iminoaspartate → 2 H2O + Phosphate + H+ + Quinolinate  (cytosol)

Subsystem: Nicotinate and nicotinamide metabolism